# Galactose metabolism - Opitutaceae bacterium TAV5
KEGG pathway obt00052
Organism: Opitutaceae bacterium TAV5 (Prokaryotes > Bacteria > Verrucomicrobiota > unclassified Opitutaceae)
The steps and any description are KEGG's general ones. This genome's genes are matched to them by orthology.
Class: Metabolism > Carbohydrate metabolism

[Galactose degradation, Leloir pathway, galactose => alpha-D-glucose-1P (module M00632, partly present)]
Step 1: D-Galactose => alpha-D-Galactose. Reaction R10619. No gene is listed for this step.
Step 2: alpha-D-Galactose => alpha-D-Galactose 1-phosphate. ATP + alpha-D-Galactose <=> ADP + alpha-D-Galactose 1-phosphate (R01092, EC 2.7.1.6). Catalysed by galactokinase: OPIT5_02815.
Step 3: alpha-D-Galactose 1-phosphate + UDP-glucose <=> UDP-alpha-D-galactose + D-Glucose 1-phosphate. Reaction R00955. No gene is listed for this step.
Step 4: UDP-alpha-D-galactose <=> UDP-glucose. UDP-glucose <=> UDP-alpha-D-galactose (R00291, EC 5.1.3.2). Catalysed by UDP-glucose 4-epimerase: OPIT5_22355, OPIT5_30060.

[Further reactions]
  D-Galactonate => 2-Dehydro-3-deoxy-D-galactonate. D-Galactonate <=> 2-Dehydro-3-deoxy-D-galactonate + H2O (R03033, EC 4.2.1.6). Catalysed by galactonate dehydratase: OPIT5_22810.
  D-Tagatose 6-phosphate <=> D-Tagatose 1,6-bisphosphate. D-Tagatose 6-phosphate + ATP <=> D-Tagatose 1,6-bisphosphate + ADP (R03236, EC 2.7.1.11). Catalysed by ATP-dependent phosphofructokinase / diphosphate-dependent phosphofructokinase: OPIT5_06520.
  D-Galactose <=> D-Tagatose (R13545, EC 5.3.1.4). Catalysed by L-arabinose isomerase: OPIT5_19130, OPIT5_28310.
  Lactose => alpha-D-Glucose + D-Galactose. Lactose + H2O <=> alpha-D-Glucose + D-Galactose (R01678, EC 3.2.1.23). Catalysed by beta-galactosidase: OPIT5_04540, OPIT5_06995, OPIT5_12265, OPIT5_12450, OPIT5_19365, OPIT5_26920, OPIT5_28625.
  Galactan => D-Galactose. Galactan + H2O <=> D-Galactose + Galactan (R01105, EC 3.2.1.23). Catalysed by beta-galactosidase: OPIT5_04540, OPIT5_06995, OPIT5_12265, OPIT5_12450, OPIT5_19365, OPIT5_26920, OPIT5_28625; beta-galactosidase: OPIT5_14865, OPIT5_18450, OPIT5_21440, OPIT5_24385, OPIT5_26955, OPIT5_28015, OPIT5_29665.
  alpha-D-Galactosyl-(1->3)-1D-myo-inositol <=> D-Galactose + myo-Inositol. alpha-D-Galactosyl-(1->3)-1D-myo-inositol + H2O <=> myo-Inositol + D-Galactose (R01194, EC 3.2.1.22). Catalysed by alpha-galactosidase: OPIT5_30620, OPIT5_30755; alpha-galactosidase: OPIT5_17570, OPIT5_17825, OPIT5_18930.
  Raffinose => Sucrose. Raffinose + H2O <=> D-Galactose + Sucrose (R01103, EC 3.2.1.22). Catalysed by alpha-galactosidase: OPIT5_30620, OPIT5_30755; alpha-galactosidase: OPIT5_17570, OPIT5_17825, OPIT5_18930.
  Melibiose => D-Galactose + D-Glucose. Melibiose + H2O <=> D-Galactose + D-Glucose (R01101, EC 3.2.1.22). Catalysed by alpha-galactosidase: OPIT5_30620, OPIT5_30755; alpha-galactosidase: OPIT5_17570, OPIT5_17825, OPIT5_18930.
  Stachyose => D-Galactose + Raffinose. Stachyose + H2O <=> Raffinose + D-Galactose (R03634, EC 3.2.1.22). Catalysed by alpha-galactosidase: OPIT5_30620, OPIT5_30755; alpha-galactosidase: OPIT5_17570, OPIT5_17825, OPIT5_18930.
  D-Gal alpha 1->6D-Gal alpha 1->6D-Glucose => Melibiose + D-Galactose. D-Gal alpha 1->6D-Gal alpha 1->6D-Glucose + H2O <=> D-Galactose + Melibiose (R05549, EC 3.2.1.22). Catalysed by alpha-galactosidase: OPIT5_30620, OPIT5_30755; alpha-galactosidase: OPIT5_17570, OPIT5_17825, OPIT5_18930.
  D-Glucose 1-phosphate <=> alpha-D-Glucose 6-phosphate (R00959, EC 5.4.2.2). Catalysed by phosphoglucomutase: OPIT5_26040.
  3-beta-D-Galactosyl-sn-glycerol <=> Glycerol + D-Galactose. 3-beta-D-Galactosyl-sn-glycerol + H2O <=> D-Galactose + Glycerol (R01104, EC 3.2.1.22). Catalysed by alpha-galactosidase: OPIT5_30620, OPIT5_30755; alpha-galactosidase: OPIT5_17570, OPIT5_17825, OPIT5_18930.
  Epimelibiose <=> D-Mannose + D-Galactose. Epimelibiose + H2O <=> D-Mannose + D-Galactose (R01329, EC 3.2.1.22). Catalysed by alpha-galactosidase: OPIT5_30620, OPIT5_30755; alpha-galactosidase: OPIT5_17570, OPIT5_17825, OPIT5_18930.
  Melibiitol <=> D-Sorbitol + D-Galactose. Melibiitol + H2O <=> D-Sorbitol + D-Galactose (R02926, EC 3.2.1.22). Catalysed by alpha-galactosidase: OPIT5_30620, OPIT5_30755; alpha-galactosidase: OPIT5_17570, OPIT5_17825, OPIT5_18930.
